Tricarboxylic acid cycle in Heliocybe sulcata

Class: Carbohydrate metabolism. Proteins placed by automatic annotation (unreviewed entries).

Sub-pathway: succinate from succinyl-CoA (ligase route)
Step 1 of 1: succinate--CoA ligase (ADP-forming) (EC 6.2.1.5). Genes: OE88DRAFT_1650538 (A0A5C3NGI3), OE88DRAFT_1651208 (A0A5C3NUP3)
  succinate + ATP + CoA = succinyl-CoA + ADP + phosphate [RHEA:17661]

Sub-pathway: fumarate from succinate (eukaryal route)
Step 1 of 1: succinate dehydrogenase (EC 1.3.5.1). Genes: OE88DRAFT_1668393 (A0A5C3MKQ8), OE88DRAFT_1660905 (A0A5C3N2Z9)
  a quinone + succinate = fumarate + a quinol [RHEA:40523]
